Organism: Bordetella genomosp. 4. Proteins placed by automatic annotation (unreviewed entries).

Sub-pathway: S-adenosylmethioninamine from S-adenosyl-L-methionine
Step 1 of 1: adenosylmethionine decarboxylase (EC 4.1.1.50). Genes: speH (CAL20_11055, A0A261U1Z8)
  S-adenosyl-L-methionine + H(+) = S-adenosyl 3-(methylsulfanyl)propylamine + CO2 [RHEA:15981]

Pathway: S-adenosylmethioninamine biosynthesis (amine and polyamine biosynthesis) in Bordetella genomosp. 4.
